Peptidoglycan biosynthesis in Pseudidiomarina tainanensis

Class: Cell wall biogenesis. Proteins placed by automatic annotation (unreviewed entries).

Member: D-alanine--D-alanine ligase (EC 6.3.2.4). Genes: ddl (SAMN04488070_1299, A0A1I6GW59), ddl (DET45_10733, A0A317Q8V3)
  2 D-alanine + ATP = D-alanyl-D-alanine + ADP + phosphate + H(+) [RHEA:11224]
Member: UDP-N-acetylmuramate dehydrogenase (EC 1.3.1.98). Genes: murB (SAMN04488070_0002, A0A1I6G1A9), murB (DET45_11363, A0A317Q5Q0)
  UDP-N-acetyl-alpha-D-muramate + NADP(+) = UDP-N-acetyl-3-O-(1-carboxyvinyl)-alpha-D-glucosamine + NADPH + H(+) [RHEA:12248]
Member: glutamate racemase (EC 5.1.1.3). Genes: murI (SAMN04488070_0201, A0A1I6G5Q6), murI (DET45_103196, A0A317QDF3)
  L-glutamate = D-glutamate [RHEA:12813]
Member: UDP-N-acetylmuramoyl-L-alanine--D-glutamate ligase (EC 6.3.2.9). Genes: murD (SAMN04488070_1303, A0A1I6GWN6), murD (DET45_10737, A0A317Q9I5)
  UDP-N-acetyl-alpha-D-muramoyl-L-alanine + D-glutamate + ATP = UDP-N-acetyl-alpha-D-muramoyl-L-alanyl-D-glutamate + ADP + phosphate + H(+) [RHEA:16429]
Member: UDP-N-acetylglucosamine 1-carboxyvinyltransferase (EC 2.5.1.7). Genes: murA (SAMN04488070_1330, A0A1I6GWZ1), murA (DET45_10764, A0A317Q8Y1)
  phosphoenolpyruvate + UDP-N-acetyl-alpha-D-glucosamine = UDP-N-acetyl-3-O-(1-carboxyvinyl)-alpha-D-glucosamine + phosphate [RHEA:18681]
Member: UDP-N-acetylmuramate--L-alanine ligase (EC 6.3.2.8). Genes: murC (SAMN04488070_1300, A0A1I6GW40), murC (DET45_10734, A0A317QA12)
  UDP-N-acetyl-alpha-D-muramate + L-alanine + ATP = UDP-N-acetyl-alpha-D-muramoyl-L-alanine + ADP + phosphate + H(+) [RHEA:23372]
Member: UDP-N-acetylmuramoyl-L-alanyl-D-glutamate--2,6-diaminopimelate ligase (EC 6.3.2.13). Genes: murE (SAMN04488070_1306, A0A1I6GWR6), murE (DET45_10740, A0A317QDC3)
  UDP-N-acetyl-alpha-D-muramoyl-L-alanyl-D-glutamate + meso-2,6-diaminopimelate + ATP = UDP-N-acetyl-alpha-D-muramoyl-L-alanyl-gamma-D-glutamyl-meso-2,6-diaminopimelate + ADP + phosphate + H(+) [RHEA:23676]
Member: peptidoglycan glycosyltransferase (EC 2.4.99.28). Genes: mrdB (SAMN04488070_0894, A0A1I6GL62), ftsW (SAMN04488070_1302, A0A1I6GWM8), SAMN04488070_1642 (A0A1I6H9H4), SAMN04488070_2242 (A0A1I6HY57), DET45_1149 (A0A317Q5J7), DET45_106102 (A0A317QAI4), ftsW (DET45_10736, A0A317QAP7), mrdB (DET45_101131, A0A317QDK0)
  [GlcNAc-(1->4)-Mur2Ac(oyl-L-Ala-gamma-D-Glu-L-Lys-D-Ala-D-Ala)](n)-di-trans,octa-cis-undecaprenyl diphosphate + beta-D-GlcNAc-(1->4)-Mur2Ac(oyl-L-Ala-gamma-D-Glu-L-Lys-D-Ala-D-Ala)-di-trans,octa-cis-undecaprenyl diphosphate = [GlcNAc-(1->4)-Mur2Ac(oyl-L-Ala-gamma-D-Glu-L-Lys-D-Ala-D-Ala)](n+1)-di-trans,octa-cis-undecaprenyl diphosphate + di-trans,octa-cis-undecaprenyl diphosphate + H(+) [RHEA:23708]
Member: UDP-N-acetylmuramoyl-tripeptide--D-alanyl-D-alanine ligase (EC 6.3.2.10). Genes: murF (SAMN04488070_1305, A0A1I6GWQ3), murF (DET45_10739, A0A317Q9C4)
  D-alanyl-D-alanine + UDP-N-acetyl-alpha-D-muramoyl-L-alanyl-gamma-D-glutamyl-meso-2,6-diaminopimelate + ATP = UDP-N-acetyl-alpha-D-muramoyl-L-alanyl-gamma-D-glutamyl-meso-2,6-diaminopimeloyl-D-alanyl-D-alanine + ADP + phosphate + H(+) [RHEA:28374]
Member: phospho-N-acetylmuramoyl-pentapeptide-transferase (EC 2.7.8.13). Genes: mraY (SAMN04488070_1304, A0A1I6GWD9), mraY (DET45_10738, A0A317Q7J1)
  UDP-N-acetyl-alpha-D-muramoyl-L-alanyl-gamma-D-glutamyl-meso-2,6-diaminopimeloyl-D-alanyl-D-alanine + di-trans,octa-cis-undecaprenyl phosphate = di-trans,octa-cis-undecaprenyl diphospho-N-acetyl-alpha-D-muramoyl-L-alanyl-D-glutamyl-meso-2,6-diaminopimeloyl-D-alanyl-D-alanine + UMP [RHEA:28386]
Member: undecaprenyldiphospho-muramoylpentapeptide beta-N-acetylglucosaminyltransferase (EC 2.4.1.227). Genes: murG (SAMN04488070_1301, A0A1I6GWA1), murG (DET45_10735, A0A317QB52)
  di-trans,octa-cis-undecaprenyl diphospho-N-acetyl-alpha-D-muramoyl-L-alanyl-D-glutamyl-meso-2,6-diaminopimeloyl-D-alanyl-D-alanine + UDP-N-acetyl-alpha-D-glucosamine = di-trans,octa-cis-undecaprenyl diphospho-[N-acetyl-alpha-D-glucosaminyl-(1->4)]-N-acetyl-alpha-D-muramoyl-L-alanyl-D-glutamyl-meso-2,6-diaminopimeloyl-D-alanyl-D-alanine + UDP + H(+) [RHEA:31227]
Other members. Genes: SAMN04488070_0897 (A0A1I6GLC6), mrdA (SAMN04488070_0893, A0A1I6GLK4), murJ (SAMN04488070_1085, A0A1I6GQU5), ftsI (SAMN04488070_1307, A0A1I6GWU3), DET45_13116 (A0A317PVY9), murJ (DET45_10857, A0A317Q8G5), ftsI (DET45_10741, A0A317Q8U4), DET45_101134 (A0A317QCG2), mrdA (DET45_101130, A0A317QEG0)
